AGORA2 Microbacterium oleivorans NBRC 103075: Fructose and mannose metabolism
Organism: Microbacterium oleivorans NBRC 103075
15 reactions and 16 genes.
Reactions are grouped by the subsystem they have in other AGORA2 strains.

- ATP + L-fucose -> ADP + L-Fucose 1-phosphate + H+ in the cytoplasm. Fucokinase (EC 2.7.1.52), encoded by g.241914.CDS.21.
- ATP + D-Mannose -> ADP + H+ + D-Mannose 6-phosphate in the cytoplasm. Hexokinase (D-Mannose:ATP) (EC 2.7.1.1, 2.7.1.7), no gene assigned.
- D-Mannose 6-phosphate <-> D-Fructose 6-phosphate in the cytoplasm. Mannose-6-Phosphate Isomerase (EC 5.3.1.8), encoded by g.241914.CDS.2097.
- D-Mannitol 1-phosphate + NAD+ <-> D-Fructose 6-phosphate + H+ + NADH in the cytoplasm. mannitol-1-phosphate 5-dehydrogenase (EC 1.1.1.17), encoded by g.241914.CDS.2003 or g.241914.CDS.2003.
- D-Mannose 1-phosphate <-> D-Mannose 6-phosphate in the cytoplasm. Phosphomannomutase (EC 5.4.2.8), encoded by g.241914.CDS.2648.
- GDP + H+ + D-Mannose 1-phosphate -> GDP-alpha-D-mannose(2-) + phosphate in the cytoplasm. Mannose-1-Phosphate Guanylyltransferase (GDP) (EC 2.7.7.22), encoded by g.241914.CDS.2087 or g.241914.CDS.2087.
- H2O + mannotriose (beta-1,4) <-> D-Galactose + Melibiose in the cytoplasm. Alpha-galactosidase (EC 3.2.1.22), encoded by g.241914.CDS.1333 or g.241914.CDS.1637.
- L-Rhamnose <-> L-Rhamnulose in the cytoplasm. L-rhamnose isomerase (EC 5.3.1.14), encoded by g.241914.CDS.908 or g.241914.CDS.908.
- ATP + L-Rhamnulose -> ADP + H+ + L-Rhamnulose 1-phosphate in the cytoplasm. rhamnulokinase (EC 2.7.1.5), encoded by g.241914.CDS.456.
- L-Rhamnulose 1-phosphate <-> Dihydroxyacetone phosphate + (S)-lactaldehyde in the cytoplasm. Rhamnulose-1-phosphate aldolase (EC 4.1.2.19), encoded by g.241914.CDS.1022 and g.241914.CDS.1022.
- D-Fructose 1-phosphate <-> Dihydroxyacetone phosphate + D-Glyceraldehyde in the cytoplasm. D-Fructose 1-Phosphate D-Glyceraldehyde-3-Phosphate-Lyase (EC 4.1.2.13), encoded by g.241914.CDS.2687.
- ATP + D-Glyceraldehyde -> ADP + Glyceraldehyde 3-phosphate + H+ in the cytoplasm. Triokinase (EC 2.7.1.28), encoded by g.241914.CDS.26.
- D-glucose <-> D-Fructose in the cytoplasm. xylose isomerase (EC 5.3.1.5), encoded by g.241914.CDS.1470 or g.241914.CDS.959.
- ATP + D-Fructose -> ADP + D-Fructose 6-phosphate + H+ in the cytoplasm. Hexokinase (D-Fructose:ATP) (EC 2.7.1.1, 2.7.1.4), encoded by g.241914.CDS.764.
- ATP + D-Fructose -> ADP + D-Fructose 1-phosphate + H+ in the cytoplasm. Ketohexokinase (EC 2.7.1.3), encoded by g.241914.CDS.34.

Genes: g.241914.CDS.2687, g.241914.CDS.21, g.241914.CDS.764, g.241914.CDS.34, g.241914.CDS.2003, g.241914.CDS.2087, g.241914.CDS.2097, g.241914.CDS.1333, g.241914.CDS.1637, g.241914.CDS.2648, g.241914.CDS.908, g.241914.CDS.456, g.241914.CDS.1022, g.241914.CDS.26, g.241914.CDS.1470, g.241914.CDS.959